A KEGG organism pathway
Organism: Skermanella rosea (Prokaryotes > Bacteria > Alphaproteobacteria > Skermanella)
Derived from the reference map by orthology, which does not show that the pathway is active here.

## Genes
  ffs (JL101_023745): signal recognition particle 4.5S RNA [K01983]
  secA (JL101_003165): preprotein translocase subunit SecA [K03070; EC 7.4.2.8]
  secB (JL101_027220): preprotein translocase subunit SecB [K03071]
  secD (JL101_015685): preprotein translocase subunit SecD [K03072]
  secE (JL101_018755): preprotein translocase subunit SecE [K03073]
  secF (JL101_015680): preprotein translocase subunit SecF [K03074]
  secG (JL101_012240): preprotein translocase subunit SecG [K03075]
  secY (JL101_006015): preprotein translocase subunit SecY [K03076]
  lepB (JL101_014080): signal peptidase I [K03100; EC 3.4.21.89]
  lspA (JL101_005665): signal peptidase II [K03101; EC 3.4.23.36]
  lspA (JL101_027465): signal peptidase II [K03101; EC 3.4.23.36]
  ffh (JL101_019055): signal recognition particle subunit SRP54 [K03106; EC 3.6.5.4]
  ftsY (JL101_007895): fused signal recognition particle receptor [K03110]
  tatA (JL101_009880): sec-independent protein translocase protein TatA [K03116]
  tatA (JL101_015730): sec-independent protein translocase protein TatA [K03116]
  tatB (JL101_015725): sec-independent protein translocase protein TatB [K03117]
  tatC (JL101_015720): sec-independent protein translocase protein TatC [K03118]
  yajC (JL101_015690): preprotein translocase subunit YajC [K03210]
  yidC (JL101_022395): YidC/Oxa1 family membrane protein insertase [K03217]
  secD (JL101_011220): SecD/SecF fusion protein [K12257]

The pathway described above: Protein export - Skermanella rosea
KEGG pathway sroe03060
Class: Genetic Information Processing > Folding, sorting and degradation
